MapMan bin: RNA biosynthesis > RNA polymerase II-dependent transcription > transcription initiation > TFIIa basal transcription factor heterodimer > small subunit
Species: Lactuca sativa
Database: MapMan bin assignment (PLAZA 5.0)
Identifier: 15.3.3.1.2
Parent bin: RNA biosynthesis > RNA polymerase II-dependent transcription > transcription initiation > TFIIa basal transcription factor heterodimer

Genes assigned to this bin (5):
Lsat_1_v5_gn_4_60280, Lsat_1_v5_gn_6_107360, Lsat_1_v5_gn_7_43741, Lsat_1_v5_gn_8_150280, Lsat_1_v5_gn_8_45161
